One subsystem of EMBL GEMs Elstera litoralis Dia 1, a genome-scale metabolic model of Elstera litoralis Dia 1: 5 reactions and 3 genes.
The model file names no subsystems; reactions are grouped by the subsystem or pathway that their identifiers have in BiGG, VMH, KEGG or MetaCyc, so a group may be only a fragment of its pathway.

1. Acyl Carrier Protein Synthase, EC 3.6.1.-
   Coenzyme A + H2O → 2 H+ + Pantetheine 4'-phosphate + Adenosine 3',5'-bisphosphate  (cytosol)
   Genes: WP_045776820.1

2. Oxygen Independent coproporphyrinogen-III oxidase
   2 S-Adenosyl-L-methionine + Coproporphyrinogen III + 2 Nicotinamide adenine dinucleotide phosphate - reduced + 2 Ferredoxin (oxidized form 4:2) → 2 CO2 + 2 5'-Deoxyadenosine + 2 H+ + 2 L-Methionine + 2 Nicotinamide adenine dinucleotide phosphate + Protoporphyrinogen IX + 2 Ferredoxin (reduced form 4:2)  (cytosol)
   Genes: WP_045776039.1

3. Hydroxymethylpyrimidine kinase (CTP)
   4-Amino-5-hydroxymethyl-2-methylpyrimidine + CTP → 4-Amino-2-methyl-5-phosphomethylpyrimidine + CDP + H+  (cytosol)
   Genes: WP_084627706.1

4. Hydroxymethylpyrimidine kinase (UTP)
   4-Amino-5-hydroxymethyl-2-methylpyrimidine + UTP → 4-Amino-2-methyl-5-phosphomethylpyrimidine + H+ + UDP  (cytosol)
   Genes: WP_084627706.1

5. Hydroxymethylpyrimidine kinase (GTP)
   4-Amino-5-hydroxymethyl-2-methylpyrimidine + GTP → 4-Amino-2-methyl-5-phosphomethylpyrimidine + GDP + H+  (cytosol)
   Genes: WP_084627706.1

Genes: WP_045776820.1, WP_045776039.1, WP_084627706.1

Subsystem: Vitamins and Cofactor Biosynthesis